Organism: Salibacter halophilus. Proteins placed by automatic annotation (unreviewed entries).

Sub-pathway: menaquinol from 1,4-dihydroxy-2-naphthoate
Step 1 of 2: 1,4-dihydroxy-2-naphthoate polyprenyltransferase (EC 2.5.1.74). Genes: menA (F3059_06830, A0A6N6M4L1)
  an all-trans-polyprenyl diphosphate + 1,4-dihydroxy-2-naphthoate + H(+) = a 2-demethylmenaquinol + CO2 + diphosphate [RHEA:26478]
Step 2 of 2: demethylmenaquinone methyltransferase (EC 2.1.1.163). Genes: ubiE (F3059_00695, A0A6N6M7H3)
  a 2-demethylmenaquinol + S-adenosyl-L-methionine = a menaquinol + S-adenosyl-L-homocysteine + H(+) [RHEA:42640]

Not placed at a step:
Member: 2-succinyl-5-enolpyruvyl-6-hydroxy-3-cyclohexene-1-carboxylic-acid synthase (EC 2.2.1.9). Genes: menD (F3059_06810, A0A6N6M842)
  isochorismate + 2-oxoglutarate + H(+) = 5-enolpyruvoyl-6-hydroxy-2-succinyl-cyclohex-3-ene-1-carboxylate + CO2 [RHEA:25593]
Member: 1,4-dihydroxy-2-naphthoyl-CoA synthase (EC 4.1.3.36). Genes: menB (F3059_06815, A0A6N6M8S0)
  2-succinylbenzoyl-CoA + H(+) = 1,4-dihydroxy-2-naphthoyl-CoA + H2O [RHEA:26562]

Pathway: menaquinone biosynthesis (quinol/quinone metabolism) in Salibacter halophilus.
